D-alanine biosynthesis in Enterococcus hirae ATCC 9790

Class: Amino-acid biosynthesis. Proteins placed by automatic annotation (unreviewed entries).

Sub-pathway: D-alanine from L-alanine
Step 1 of 1: alanine racemase (EC 5.1.1.1). Genes: EHR_03895 (I6T946)
  L-alanine = D-alanine [RHEA:20249]
